Deadenylation of mRNA

Organism: Bos taurus
Source: Reactome R-BTA-429947; GO: nuclear-transcribed mRNA poly(A) tail shortening (GO:0000289)

Inferred computationally, by protein orthology, from the curated human pathway; names of forms and residue numbers follow that pathway's proteins.

PMID: 14749774, 17245413, 19239894, 15475613, 16141059, 11283721, 18608124, 17052452

Parent pathway: Deadenylation-dependent mRNA decay

Steps in order:

1. PAN2-PAN3 complex partially deadenylates mRNA
Equation: H2O + Translatable mRNA Complex → Partially Deadenylated mRNA Complex + AMP
Compartment: cytosol
Catalyst: PAN2-PAN3 Complex, poly(A)-specific ribonuclease activity (active unit: PAN2) (EC 3.1.13.4)
Where:
  Translatable mRNA Complex = complex of EIF4B, PAIP1, mature mRNA (eukaryotic, capped and polyadenylated), PABPC1, eIF4A, EIF4G1, EIF4E
  eIF4A = any of EIF4A1, EIF4A3(2-411)
  Partially Deadenylated mRNA Complex = complex of EIF4B, PAIP1, PABPC1, eIF4A, EIF4G1, EIF4E, mature mRNA (eukaryotic, capped and partially deadenylated)
  PAN2-PAN3 Complex = complex of PAN2, PAN3
PMID: 14749774, 17245413, 19239894, 17595167, 15475613, 18625844, 16141059, 11283721, 16284618, 14583602
Follows, from another pathway: Release from the NPC and Disassembly of the mRNP (in Transport of Mature mRNA derived from an Intron-Containing Transcript)
Next: step 2, step 3

2. PARN deadenylates mRNA
Equation: Partially Deadenylated mRNA Complex + H2O → PAIP1 + EIF4B + mature mRNA (eukaryotic, capped and deadenylated) + PABPC1 + eIF4A + AMP + EIF4G1 + EIF4E
Compartment: cytosol
Catalyst: PARN homodimer, poly(A)-specific ribonuclease activity (EC 3.1.13.4)
Where:
  PARN homodimer = complex of 2 PARN
PMID: 14749774, 17245413, 19239894, 10882133, 1355481, 9099687, 15475613, 16141059, 11283721, 17052452
Leads on, in another pathway, to: Exosome Complex hydrolyzes mRNA by 3' to 5' exoribonuclease digestion (in mRNA decay by 3' to 5' exoribonuclease); Lsm1-7 Complex binds deadenylated mRNA (in mRNA decay by 5' to 3' exoribonuclease)

3. CCR4-NOT complex deadenylates mRNA
Equation: Partially Deadenylated mRNA Complex + H2O → PAIP1 + EIF4B + mature mRNA (eukaryotic, capped and deadenylated) + PABPC1 + eIF4A + AMP + EIF4G1 + EIF4E
Compartment: cytosol
Catalyst: CCR4-NOT Complex, poly(A)-specific ribonuclease activity (active unit: CNOT6 or CNOT6L) (EC 3.1.13.4)
Where:
  CCR4-NOT Complex = complex of CNOT6 or CNOT6L, CNOT9, CNOT11, TNKS1BP1 (CNOT12), CNOT10, CNOT1, CNOT4, Ghost homologue of CNOT2, CNOT3, CNOT7 or CNOT8
  CNOT6 or CNOT6L = any of CNOT6, CNOT6L
  CNOT7 or CNOT8 = any of CNOT7, CNOT8
PMID: 14749774, 10637334, 17245413, 19239894, 11889047, 15475613, 18625844, 16141059, 11283721, 16284618, 19558367
Leads on, in another pathway, to: Exosome Complex hydrolyzes mRNA by 3' to 5' exoribonuclease digestion (in mRNA decay by 3' to 5' exoribonuclease); Lsm1-7 Complex binds deadenylated mRNA (in mRNA decay by 5' to 3' exoribonuclease)

Members (21): CNOT1, CNOT10, CNOT11, CNOT12, CNOT3, CNOT4, CNOT6, CNOT6L, CNOT7, CNOT8, CNOT9, EIF4A1, EIF4A3, EIF4B, EIF4E, EIF4G1, PABPC1, PAIP1, PAN2, PAN3, PARN